# RNA polymerase - Physcomitrium patens (spreading earthmoss)
KEGG pathway ppp03020
Organism: Physcomitrium patens (spreading earthmoss) (Eukaryotes > Plants > other Land plants > Mosses)
Projected from a reference pathway through KEGG orthologs, so not all of it need apply to this organism.
Class: Genetic Information Processing > Transcription

Genes:
- rpoB (2546814): RNA polymerase beta subunit [K03043; EC 2.7.7.6]
- rpoC2 (2546817): RNA polymerase beta'' subunit [K03046; EC 2.7.7.6]
- rpoC1 (2546751): RNA polymerase beta' subunit [K03046; EC 2.7.7.6]
- 112282876: DNA-directed RNA polymerase subunit alpha, chloroplastic [K03040; EC 2.7.7.6]
- 112288488: uncharacterized protein LOC112288488 [K03040; EC 2.7.7.6]
- 112279095: DNA-directed RNA polymerase II subunit RPB2 [K03010; EC 2.7.7.6]
- 112281644: DNA-directed RNA polymerase II subunit rpb2-like [K03010; EC 2.7.7.6]
- 112292896: DNA-directed RNA polymerase II subunit RPB2-like [K03010; EC 2.7.7.6]
- 112281735: DNA-directed RNA polymerase II subunit 1-like isoform X1 [K03006; EC 2.7.7.6]
- 112291314: DNA-directed RNA polymerase II subunit 1-like [K03006; EC 2.7.7.6]
- 112282974: DNA-directed RNA polymerases II, IV and V subunit 3-like [K03011]
- 112282825: DNA-directed RNA polymerases II, IV and V subunit 3-like [K03011]
- 112291047: DNA-directed RNA polymerases II, IV and V subunit 3-like [K03011]
- 112291390: DNA-directed RNA polymerases II, IV and V subunit 11-like isoform X1 [K03008]
- 112295898: DNA-directed RNA polymerases II, IV and V subunit 11-like [K03008]
- 112286627: DNA-directed RNA polymerase II subunit 4-like [K03012]
- 112283177: DNA-directed RNA polymerase II subunit RPB7 [K03015]
- 112295820: DNA-directed RNA polymerase II subunit RPB7-like [K03015]
- 112295028: DNA-directed RNA polymerases II, IV and V subunit 9A [K03017]
- 112295187: DNA-directed RNA polymerase III subunit 2-like [K03021; EC 2.7.7.6]
- 112294649: DNA-directed RNA polymerase III subunit 1-like [K03018; EC 2.7.7.6]
- 112280374: DNA-directed RNA polymerases I and III subunit RPAC2-like [K03020]
- 112282448: DNA-directed RNA polymerases I and III subunit rpac1-like [K03027]
- 112293444: DNA-directed RNA polymerase III subunit rpc3-like [K03023]
- 112278797: uncharacterized protein LOC112278797 [K03026]
- 112278847: DNA-directed RNA polymerase III subunit RPC5-like [K14721]
- 112274796: DNA-directed RNA polymerase III subunit RPC6-like isoform X1 [K03025]
- 112273062: DNA-directed RNA polymerase III subunit RPC7-like [K03024]
- 112284323: DNA-directed RNA polymerase III subunit RPC8-like isoform X1 [K03022]
- 112273926: DNA-directed RNA polymerase III subunit RPC9-like [K25304]
- 112292089: DNA-directed RNA polymerase III subunit RPC10-like [K03019]
- 112291376: DNA-directed RNA polymerase I subunit 1-like [K02999; EC 2.7.7.6]
- 112276388: DNA-directed RNA polymerase I subunit RPA12-like isoform X1 [K03000]
- 112285322: DNA-directed RNA polymerase I subunit rpa49-like [K03005]
- 112277363: DNA-directed RNA polymerases II and IV subunit 5A-like [K03013]
- 112284074: DNA-directed RNA polymerases II and IV subunit 5A-like [K03013]
- 112287358: DNA-directed RNA polymerases II and IV subunit 5A-like [K03013]
- 112293249: DNA-directed RNA polymerases II, IV and V subunit 6A-like [K03014]
- 112295370: DNA-directed RNA polymerases II and V subunit 8A-like [K03016]
- 112276606: DNA-directed RNA polymerases II, IV and V subunit 12 isoform X1 [K03009]
- 112284346: DNA-directed RNA polymerases I, II, and III subunit RPABC5 [K03007]
- 112294412: DNA-directed RNA polymerase V subunit 1-like isoform X1 [K16250; EC 2.7.7.6]
